Murein Recycling in Bermanella marisrubri RED65
Subsystem of EMBL GEMs Bermanella marisrubri RED65, a genome-scale metabolic model of Bermanella marisrubri RED65. It holds 25 reactions and 17 genes.
The model file names no subsystems; reactions are grouped by the subsystem or pathway that their identifiers have in BiGG, VMH, KEGG or MetaCyc, so a group may be only a fragment of its pathway.

reaction | equation | compartment | EC | gene rule | PMID
Murein D,D-endopeptidase (murein4px4px4p) (periplasm) | H2O + Three disacharide linked murein units (tetrapeptide crosslinked tetrapeptide (A2pm->D-ala) & tetrapeptide corsslinked tetrapeptide (A2pm->D-ala)) (middle of chain) → Three disacharide linked murein units (tetrapeptide crosslinked tetrapeptide (A2pm->D-ala), one uncrosslinked tetrapaptide) (middle of chain) | periplasm | - | - | -
Murein lytic transglycosylase (murein4px4p4p) (periplasm) | Three disacharide linked murein units (tetrapeptide crosslinked tetrapeptide (A2pm->D-ala), one uncrosslinked tetrapaptide) (middle of chain) → N-Acetyl-D-glucosamine(anhydrous)N-Acetylmuramyl-tetrapeptide + Two disacharide linked murein units, tetrapeptide corsslinked tetrapeptide (A2pm->D-ala) (middle of chain) | periplasm | - | WP_007016220.1 or WP_007016776.1 or WP_007016854.1 or WP_007016894.1 or WP_007017735.1 or WP_040298191.1 | -
N-Acetyl-D-glucosamine(anhydrous)N-Acetylmuramyl-tetrapeptide amidase (periplasm) | N-Acetyl-D-glucosamine(anhydrous)N-Acetylmuramyl-tetrapeptide + H2O → L-alanine-D-glutamate-meso-2,6-diaminoheptanedioate-D-alanine + N-Acetyl-D-glucosamine(anhydrous)N-Acetylmuramic acid | periplasm | - | WP_007018345.1 | -
GlcNAc-anhMurNAc transport in via proton symport (periplasm) | N-Acetyl-D-glucosamine(anhydrous)N-Acetylmuramic acid [periplasm] + H+ [periplasm] → N-Acetyl-D-glucosamine(anhydrous)N-Acetylmuramic acid [cytosol] + H+ [cytosol] | several | - | WP_007019105.1 | -
N-Acetyl-D-glucosamine(anhydrous)N-Acetylmuramyl beta -1,4-N-acetylglucosaminidase | N-Acetyl-D-glucosamine(anhydrous)N-Acetylmuramic acid + H2O → N-Acetyl-D-glucosamine + 1,6-anhydrous-N-Acetylmuramate | cytosol | - | WP_007017619.1 | -
N-acetylglucosamine kinase | N-Acetyl-D-glucosamine + ATP → N-Acetyl-D-glucosamine 6-phosphate + ADP + H+ | cytosol | 2.7.1.59 | - | -
1,6-anhydrous-N-Acetylmuramate kinase | 1,6-anhydrous-N-Acetylmuramate + ATP + H2O → N-acetylmuramate 6-phosphate + ADP + H+ | cytosol | - | WP_007018813.1 | -
GlcNAc-anhMurNAc tetrapeptide transport in via proton symport (periplasm) | N-Acetyl-D-glucosamine(anhydrous)N-Acetylmuramyl-tetrapeptide [periplasm] + H+ [periplasm] → N-Acetyl-D-glucosamine(anhydrous)N-Acetylmuramyl-tetrapeptide [cytosol] + H+ [cytosol] | several | - | WP_007019105.1 | -
N-Acetyl-D-glucosamine(anhydrous)N-Acetylmuramyl-tetrapeptide amidase | N-Acetyl-D-glucosamine(anhydrous)N-Acetylmuramyl-tetrapeptide + H2O → L-alanine-D-glutamate-meso-2,6-diaminoheptanedioate-D-alanine + N-Acetyl-D-glucosamine(anhydrous)N-Acetylmuramic acid | cytosol | - | WP_007016576.1 | -
UDP-N-acetylmuramate:L-alanyl-gamma-D-glutamyl-meso-diaminopimelate-D-alanine ligase | L-alanine-D-glutamate-meso-2,6-diaminoheptanedioate-D-alanine + ATP + UDP-N-acetylmuramate → ADP + H+ + Phosphate + UDP-N-acetylmuramoyl-L-alanyl-D-gamma-glutamyl-meso-2,6-diaminopimelate-D-alanine | cytosol | - | WP_007016475.1 | -
UDP-N-acetylmuramoyl-L-alanyl-D-gamma-glutamyl-meso-2,6-diaminopimelate-D-alanine L,D-carboxypeptidase | H2O + UDP-N-acetylmuramoyl-L-alanyl-D-gamma-glutamyl-meso-2,6-diaminopimelate-D-alanine → D-Alanine + UDP-N-acetylmuramoyl-L-alanyl-D-gamma-glutamyl-meso-2,6-diaminopimelate | cytosol | - | - | -
N-Acetyl-D-glucosamine(anhydrous)N-Acetylmuramyl-tetrapeptide beta -1,4-N-acetylglucosaminidase | N-Acetyl-D-glucosamine(anhydrous)N-Acetylmuramyl-tetrapeptide + H2O → N-Acetyl-D-glucosamine + 1,6-anhydrous-N-Acetylmuramyl-tetrapeptide | cytosol | - | WP_007017619.1 | -
Anhydrous-N-Acetylmuramyl-tetrapeptide amidase | 1,6-anhydrous-N-Acetylmuramyl-tetrapeptide + H2O → L-alanine-D-glutamate-meso-2,6-diaminoheptanedioate-D-alanine + 1,6-anhydrous-N-Acetylmuramate | cytosol | - | WP_007016576.1 | -
Murein D,D-endopeptidase (murein4px4p) (periplasm) | H2O + Two disacharide linked murein units, tetrapeptide corsslinked tetrapeptide (A2pm->D-ala) (middle of chain) → Two linked disacharide tetrapeptide murein units (uncrosslinked, middle of chain) | periplasm | - | - | -
Murein lytic transglycosylase (murein4p4p) (periplasm) | Two linked disacharide tetrapeptide murein units (uncrosslinked, middle of chain) → 2 N-Acetyl-D-glucosamine(anhydrous)N-Acetylmuramyl-tetrapeptide | periplasm | - | WP_007016220.1 or WP_007016776.1 or WP_007016854.1 or WP_007016894.1 or WP_007017735.1 or WP_040298191.1 | -
Murein L,D-endopeptidase (murein5px3p) (periplasm) | H2O + Two disacharide linked murein units, pentapeptide corsslinked tripeptide (A2pm->A2pm) (middle of chain) → Two linked disacharide pentapeptide and tripeptide murein units (uncrosslinked, middle of chain) | periplasm | - | WP_007016356.1 or WP_007016442.1 or WP_007016589.1 or WP_007017442.1 or WP_007017708.1 | -
Murein lytic transglycosylase (murein4p3p) (periplasm) | Two linked disacharide tetrapeptide and tripeptide murein units (uncrosslinked, middle of chain) → N-Acetyl-D-glucosamine(anhydrous)N-Acetylmuramyl-tripeptide + N-Acetyl-D-glucosamine(anhydrous)N-Acetylmuramyl-tetrapeptide | periplasm | - | WP_007016220.1 or WP_007016776.1 or WP_007016854.1 or WP_007016894.1 or WP_007017735.1 or WP_040298191.1 | -
N-Acetyl-D-glucosamine(anhydrous)N-Acetylmuramyl-tripeptide amidase (periplasm) | N-Acetyl-D-glucosamine(anhydrous)N-Acetylmuramyl-tripeptide + H2O → L-alanine-D-glutamate-meso-2,6-diaminoheptanedioate + N-Acetyl-D-glucosamine(anhydrous)N-Acetylmuramic acid | periplasm | - | WP_007018345.1 | -
Tripeptide (LalaDgluMdap) transport via ABC system (periplasm) | ATP [cytosol] + H2O [cytosol] + L-alanine-D-glutamate-meso-2,6-diaminoheptanedioate [periplasm] → L-alanine-D-glutamate-meso-2,6-diaminoheptanedioate [cytosol] + ADP [cytosol] + H+ [cytosol] + Phosphate [cytosol] | several | - | - | -
UDP-N-acetylmuramate:L-alanyl-gamma-D-glutamyl-meso-diaminopimelate ligase | L-alanine-D-glutamate-meso-2,6-diaminoheptanedioate + ATP + UDP-N-acetylmuramate → ADP + H+ + Phosphate + UDP-N-acetylmuramoyl-L-alanyl-D-gamma-glutamyl-meso-2,6-diaminopimelate | cytosol | - | WP_007016475.1 | -
GlcNAc-anhMurNAc tripeptide transport in via proton symport (periplasm) | N-Acetyl-D-glucosamine(anhydrous)N-Acetylmuramyl-tripeptide [periplasm] + H+ [periplasm] → N-Acetyl-D-glucosamine(anhydrous)N-Acetylmuramyl-tripeptide [cytosol] + H+ [cytosol] | several | - | WP_007019105.1 | -
N-Acetyl-D-glucosamine(anhydrous)N-Acetylmuramyl-tripeptide amidase | N-Acetyl-D-glucosamine(anhydrous)N-Acetylmuramyl-tripeptide + H2O → L-alanine-D-glutamate-meso-2,6-diaminoheptanedioate + N-Acetyl-D-glucosamine(anhydrous)N-Acetylmuramic acid | cytosol | - | WP_007016576.1 | -
N-Acetyl-D-glucosamine(anhydrous)N-Acetylmuramyl-tripeptide beta -1,4-N-acetylglucosaminidase | N-Acetyl-D-glucosamine(anhydrous)N-Acetylmuramyl-tripeptide + H2O → N-Acetyl-D-glucosamine + 1,6-anhydrous-N-Acetylmuramyl-tripeptide | cytosol | - | WP_007017619.1 | -
Anhydrous-N-Acetylmuramyl-tripeptide amidase | 1,6-anhydrous-N-Acetylmuramyl-tripeptide + H2O → L-alanine-D-glutamate-meso-2,6-diaminoheptanedioate + 1,6-anhydrous-N-Acetylmuramate | cytosol | - | WP_007016576.1 | -
Murein lytic transglycosylase (murein3p3p) (periplasm) | Two linked disacharide tripeptide murein units (uncrosslinked, middle of chain) → 2 N-Acetyl-D-glucosamine(anhydrous)N-Acetylmuramyl-tripeptide | periplasm | - | WP_007016220.1 or WP_007016776.1 or WP_007016854.1 or WP_007016894.1 or WP_007017735.1 or WP_040298191.1 | -